Organism: Punica granatum
Source: MapMan bin assignment (PLAZA 5.0)

Genes assigned to this bin (1):
- PGR102G1486

MapMan bin: Lipid metabolism > lipid degradation > glycerol metabolism > glycerol-3-phosphatase
Identifier: 5.7.4.1
Parent bin: Lipid metabolism > lipid degradation > glycerol metabolism
